Protein lipoylation via exogenous pathway in Nothoprocta ornata

Class: Protein modification. Proteins placed by automatic annotation (unreviewed entries).

Sub-pathway: protein N(6)-(lipoyl)lysine from lipoate
Step 2 of 2: lipoyl amidotransferase (EC 2.3.1.200). Genes: Lipt1 (NOTORN_R04265, A0A7K7B5C6)
  N(6)-[(R)-lipoyl]-L-lysyl-[glycine-cleavage complex H protein] + L-lysyl-[lipoyl-carrier protein] = L-lysyl-[glycine-cleavage complex H protein] + N(6)-[(R)-lipoyl]-L-lysyl-[lipoyl-carrier protein] [RHEA:16413]
  (R)-lipoyl-5'-AMP + L-lysyl-[lipoyl-carrier protein] = N(6)-[(R)-lipoyl]-L-lysyl-[lipoyl-carrier protein] + AMP + 2 H(+) [RHEA:20473]
